A KEGG organism pathway
Organism: Thiosulfatimonas sediminis (Prokaryotes > Bacteria > other Gammaproteobacteria > Thiosulfatimonas)
Genes are placed on KEGG's reference pathway by orthology. The organism may not use every step.

Reaction sequence 1
1. Nitrate <=> Nitrite. Nitrite + Acceptor + H2O <=> Nitrate + Reduced acceptor (R00798, EC 1.7.99.-). Catalysed by assimilatory nitrate reductase catalytic subunit: narB (THMIRHAS_15660).
2. Nitrite => Ammonia. Ammonia + 3 NAD+ + 2 H2O <=> Nitrite + 3 NADH + 3 H+ (R00787, EC 1.7.1.15, 1.7.1.4). Catalysed by nitrite reductase (NADH) large subunit: nirB (THMIRHAS_15980); nitrite reductase (NADH) small subunit: THMIRHAS_15670; nitrite reductase [NAD(P)H] large subunit: THMIRHAS_15990. Alternatively: Ammonia + 3 NADP+ + 2 H2O <=> Nitrite + 3 NADPH + 3 H+ (R00789, EC 1.7.1.4). Catalysed by nitrite reductase [NAD(P)H] large subunit: THMIRHAS_15990.

Further reactions
- Ammonia => L-Glutamine. ATP + L-Glutamate + Ammonia <=> ADP + Orthophosphate + L-Glutamine (R00253, EC 6.3.1.2). Catalysed by glutamine synthetase: THMIRHAS_07180.
- L-Glutamate <=> Ammonia. L-Glutamate + NADP+ + H2O <=> 2-Oxoglutarate + Ammonia + NADPH + H+ (R00248, EC 1.4.1.13). Catalysed by glutamate synthase (NADPH) large chain: gltB (THMIRHAS_23330); glutamate synthase (NADPH) small chain: gltD (THMIRHAS_23340).
- L-Glutamine => L-Glutamate. 2 L-Glutamate + NADP+ <=> L-Glutamine + 2-Oxoglutarate + NADPH + H+ (R00114, EC 1.4.1.13). Catalysed by glutamate synthase (NADPH) large chain: gltB; glutamate synthase (NADPH) small chain: gltD.
- CO2 => HCO3-. HCO3- + H+ <=> CO2 + H2O (R10092, EC 4.2.1.1). Catalysed by carbonic anhydrase: THMIRHAS_18000.
- HCO3- + Cyanate => Carbamate. Cyanate + H+ + HCO3- <=> CO2 + Carbamate (R03546, EC 4.2.1.104). Catalysed by cyanate lyase: cynS (THMIRHAS_04130).

Other genes on the map
- crnA (THMIRHAS_15690): MFS transporter [K02575]
- THMIRHAS_16020: nitrate ABC transporter substrate-binding protein [K15576]
- THMIRHAS_16010: nitrate transporter [K15577]
- THMIRHAS_16000: nitrate ABC transporter ATP-binding protein [K15578; EC 7.3.2.4]

Name of this pathway: Nitrogen metabolism - Thiosulfatimonas sediminis
KEGG pathway tse00910
Class: Metabolism > Energy metabolism
